Oxidative phosphorylation in Cellvibrio japonicus Ueda107

Class: Energy metabolism. Proteins placed by automatic annotation (unreviewed entries).

Member: cytochrome-c oxidase (EC 7.1.1.9). Genes: CJA_0866 (B3PKV9), ccoN (CJA_2634, B3PLL4)
  4 Fe(II)-[cytochrome c] + O2 + 8 H(+)(in) = 4 Fe(III)-[cytochrome c] + 2 H2O + 4 H(+)(out) [RHEA:11436]
Other members. Genes: ccoP (CJA_2631, B3PLL1)
